A KEGG organism pathway
Organism: Corynebacterium pseudotuberculosis Ft_2193/67 (Prokaryotes > Bacteria > Actinomycetota > Corynebacterium)
Genes are placed on KEGG's reference pathway by orthology. The organism may not use every step.

[Reaction sequence 1]
1) D-Glucose 1-phosphate => dTDP-glucose. dTTP + D-Glucose 1-phosphate <=> Diphosphate + dTDP-glucose (R02328, EC 2.7.7.24). Catalysed by glucose-1-phosphate thymidylyltransferase: CPTC_00430.
2) dTDP-glucose => dTDP-4-oxo-6-deoxy-D-glucose. dTDP-glucose <=> dTDP-4-oxo-6-deoxy-D-glucose + H2O (R06513, EC 4.2.1.46). Catalysed by dTDP-glucose 4,6-dehydratase: CPTC_00428.
3) dTDP-4-oxo-6-deoxy-D-glucose <=> dTDP-4-dehydro-beta-L-rhamnose (R06514, EC 5.1.3.13). Catalysed by dTDP-4-dehydrorhamnose 3,5-epimerase/reductase: CPTC_00429.
4) dTDP-4-dehydro-beta-L-rhamnose => dTDP-L-rhamnose. dTDP-L-rhamnose + NADP+ <=> dTDP-4-dehydro-beta-L-rhamnose + NADPH + H+ (R02777, EC 1.1.1.133). Catalysed by dTDP-4-dehydrorhamnose 3,5-epimerase/reductase: CPTC_00429.

[Compounds on the reference map, across all species]
D-Glucose 1-phosphate; dTDP-4-dehydro-beta-L-rhamnose; dTDP-glucose; dTDP-6-deoxy-beta-L-talose; dTDP-L-rhamnose; dTDP-4-amino-4,6-dideoxy-D-glucose; dTDP-D-glucuronate; dTDP-3,4-dioxo-2,6-dideoxy-D-glucose; dTDP-D-fucose; dTDP-4-dimethylamino-4,6-dideoxy-5-C-methyl-D-allose; dTDP-4-oxo-5-C-methyl-L-rhamnose; dTDP-4-amino-4,6-dideoxy-5-C-methyl-D-allose; dTDP-4-oxo-6-deoxy-D-glucose; dTDP-3-oxo-6-deoxy-D-glucose; dTDP-3-oxo-4,6-dideoxy-D-glucose; dTDP-3-amino-3,4,6-trideoxy-D-glucose; dTDP-D-desosamine; dTDP-6-deoxy-D-allose; dTDP-3-methyl-4-oxo-2,6-dideoxy-L-allose; dTDP-L-mycarose; Maltol; dTDP-L-megosamine; dTDP-L-olivose; dTDP-L-oleandrose; dTDP-4-oxo-2,6-dideoxy-D-glucose; dTDP-3-amino-3,6-dideoxy-D-glucose; dTDP-4-oxo-6-deoxy-D-allose; dTDP-4-oxo-2,6-dideoxy-L-mannose; dTDP-4-oxo-2,6-dideoxy-D-allose; dTDP-D-mycaminose; dTDP-3-amino-2,3,6-trideoxy-4-keto-D-glucose; dTDP-5-dimethyl-L-lyxose; dTDP-3-oxo-2,6-dideoxy-D-glucose; dTDP-2,6-dideoxy-D-kanosamine; dTDP-D-angolosamine; dTDP-4-oxo-2,3,6-trideoxy-D-glucose; dTDP-4-amino-2,3,4,6-tetradeoxy-D-glucose; dTDP-D-forosamine; dTDP-3-methyl-4-oxo-2,6-dideoxy-D-glucose; dTDP-3-amino-3,6-dideoxy-alpha-D-galactopyranose; dTDP-3-dimethylamino-3,6-dideoxy-alpha-D-galactopyranose; dTDP-3-dehydro-6-deoxy-alpha-D-galactopyranose; dTDP-3-acetamido-3,6-dideoxy-alpha-D-galactopyranose; dTDP-alpha-D-fucofuranose; dTDP-3-O-methyl-4-oxo-2,6-dideoxy-L-mannose; dTDP-3-N,N-dimethylamino-2,3,6-trideoxy-4-keto-D-glucose; dTDP-3-N,N-dimethylamino-4-oxo-2,3,6-trideoxy-L-allose; dTDP-4-hydroxyamino-4,6-dideoxy-alpha-D-glucose; dTDP-4-deoxy-4-thio-alpha-D-digitoxose; dTDP-3-O-methyl-beta-L-rhamnose; dTDP-4-oxo-alpha-D-xylose; dTDP-4-oxo-2-deoxy-alpha-D-pentos-2-ene; dTDP-4-oxo-2-deoxy-beta-L-xylose; dTDP-4-amino-2,4-dideoxy-beta-L-xylose; dTDP-4-methylamino-2,4-dideoxy-beta-L-xylose; dTDP-4-ethylamino-3-O-methyl-2,4-dideoxy-L-threo-pentopyranose; dTDP-3-methyl-4-oxo-alpha-D-ribopyranose; dTDP-madurosamine

This pathway is Polyketide sugar unit biosynthesis - Corynebacterium pseudotuberculosis Ft_2193/67.
KEGG pathway cpsf00523
Class: Metabolism > Metabolism of terpenoids and polyketides

[Modules complete in this genome]
dTDP-L-Rha biosynthesis, Glc-1P => dTDP-L-Rha (M00793)

[Related pathways]
Novobiocin biosynthesis; Amino sugar and nucleotide sugar metabolism; Streptomycin biosynthesis
